Organism: Homo sapiens
Evidence: text mining, prediction, high-throughput screens or automatic expansion of pathway diagrams; not curated as such by hand

Text-mined or predicted regulation:
Transcription factors without a cited paper, each regulates transcription of [this gene product]: CEBPZ [ReMap, DoRothEA confidence D]; CTCF, E2F1, FOXP1 [PAZAR, DoRothEA confidence D]; FOXA1 [ENCODE-proximal]

Target: HACL1
Identifier: Q9UJ83
Protein name: 2-hydroxyacyl-CoA lyase 1